Lipoprotein biosynthesis (diacylglyceryl transfer) in Pelolinea submarina

Class: Protein modification. Proteins placed by automatic annotation (unreviewed entries).

Member: phosphatidylglycerol--prolipoprotein diacylglyceryl transferase (EC 2.5.1.145). Genes: lgt (DFR64_1120, A0A347ZSB1)
  L-cysteinyl-[prolipoprotein] + a 1,2-diacyl-sn-glycero-3-phospho-(1'-sn-glycerol) = an S-1,2-diacyl-sn-glyceryl-L-cysteinyl-[prolipoprotein] + sn-glycerol 1-phosphate + H(+) [RHEA:56712]
